A KEGG organism pathway
Organism: Cytobacillus oceanisediminis (Prokaryotes > Bacteria > Bacilli > Cytobacillus)
Genes are placed on KEGG's reference pathway by orthology. The organism may not use every step.

Genes
- A361_19270: endonuclease III [K10773; EC 3.2.2.-, 4.2.99.18]
- A361_26300: uracil-DNA glycosylase [K03648; EC 3.2.2.27]
- A361_06095: A/G-specific adenine glycosylase [K03575; EC 3.2.2.31]
- A361_06445: 3-methyladenine DNA glycosylase [K03652; EC 3.2.2.21]
- A361_05245: formamidopyrimidine-DNA glycosylase [K10563; EC 3.2.2.23, 4.2.99.18]
- A361_22140: DNA-formamidopyrimidine glycosylase [K10563; EC 3.2.2.23, 4.2.99.18]
- A361_04370: DNA-3-methyladenine glycosylase [K01247; EC 3.2.2.21]
- A361_05770: DNA-3-methyladenine glycosylase [K01247; EC 3.2.2.21]
- A361_12730: mismatch-specific DNA-glycosylase [K03649; EC 3.2.2.28]
- A361_13340: exodeoxyribonuclease III [K01142; EC 3.1.11.2]
- A361_12690: endonuclease IV [K01151; EC 3.1.21.2]
- A361_21005: deoxyribonuclease IV [K01151; EC 3.1.21.2]
- A361_22145: DNA polymerase I [K02335; EC 2.7.7.7]
- A361_21520: single-stranded-DNA-specific exonuclease RecJ [K07462; EC 3.1.-.-]
- ligA (A361_01940): DNA ligase (NAD(+)) LigA [K01972; EC 6.5.1.2]

Name of this pathway: Base excision repair - Cytobacillus oceanisediminis
KEGG pathway bon03410
Class: Genetic Information Processing > Replication and repair

Base excision repair (BER) is the predominant DNA damage repair pathway for the processing of small base lesions, derived from oxidation and alkylation damages. BER is normally defined as DNA repair initiated by lesion-specific DNA glycosylases and completed by either of the two sub-pathways: short-patch BER where only one nucleotide is replaced and long-patch BER where 2-13 nucleotides are replaced. Each sub-pathway of BER relies on the formation of protein complexes that assemble at the site of the DNA lesion and facilitate repair in a coordinated fashion. This process of complex formation appears to provide an increase in specificity and efficiency to the BER pathway, thereby facilitating the maintenance of genome integrity by preventing the accumulation of highly toxic repair intermediates.
